NAD Metabolism in Leeuwenhoekiella blandensis MED217
Subsystem of EMBL GEMs Leeuwenhoekiella blandensis MED217, a genome-scale metabolic model of Leeuwenhoekiella blandensis MED217. It holds 6 reactions and 7 genes.
The model file names no subsystems; reactions are grouped by the subsystem or pathway that their identifiers have in BiGG, VMH, KEGG or MetaCyc, so a group may be only a fragment of its pathway.

- ATP + Deamino-NAD+ + L-Glutamine + H2O => AMP + L-Glutamate + H+ + NAD+ + Diphosphate in the cytosol. Nicotinate-mononucleotide adenylyltransferase (EC 6.3.5.1), encoded by mnmA [WP_009781219_1] or nadE [WP_009781507_1].
- H2O + NMN => Phosphate + N Ribosylnicotinamide C11H15N2O5 in the cytosol. Nicotinamide ribonucleotide phosphohydrolase (EC 3.1.3.5), encoded by surE [WP_009779077_1] or MED217_RS05695 [WP_009779534_1] or MED217_RS05710 [WP_009779537_1] or MED217_RS08000 [WP_009779997_1].
- Phosphate + N Ribosylnicotinamide C11H15N2O5 <=> H+ + Nicotinamide + Alpha-D-Ribose 1-phosphate in the cytosol. Purine nucleoside phosphorylase (EC 2.4.2.1), encoded by MED217_RS15810 [WP_009781555_1].
- H+ + Nicotinate + Alpha-D-Ribose 1-phosphate => Phosphate + Nicotinate D-ribonucleoside in the cytosol. Nucleotide phosphatase (EC 2.4.2.1), encoded by MED217_RS15810 [WP_009781555_1].
- ATP + Nicotinate D-ribonucleoside => ADP + H+ + Nicotinate D-ribonucleotide in the cytosol. Nicotinate D-ribonucleotide synthase (ATP) (EC 2.7.1.173), encoded by MED217_RS05695 [WP_009779534_1] or MED217_RS05710 [WP_009779537_1] or MED217_RS08000 [WP_009779997_1].
- H2O + Nicotinate D-ribonucleotide => Phosphate + Nicotinate D-ribonucleoside in the cytosol. 5'-nucleotidase (EC 3.1.3.5), encoded by surE [WP_009779077_1].